Ascorbate and aldarate metabolism - Pseudomonas oryzihabitans PRS08-11306
KEGG pathway ppsl00053
Organism: Pseudomonas oryzihabitans PRS08-11306 (Prokaryotes > Bacteria > other Gammaproteobacteria > Pseudomonas)
The steps and any description are KEGG's general ones. This genome's genes are matched to them by orthology.
Class: Metabolism > Carbohydrate metabolism

Reactions
- UDP-glucose => UDP-glucuronate. UDP-glucose + H2O + 2 NAD+ <=> UDP-glucuronate + 2 NADH + 2 H+ (R00286, EC 1.1.1.22). Catalysed by UDPglucose 6-dehydrogenase: BJP27_15110.
- L-Gulonate <=> L-Gulono-1,4-lactone. L-Gulono-1,4-lactone + H2O <=> L-Gulonate (R02933, EC 3.1.1.17). Catalysed by gluconolactonase: BJP27_01070, BJP27_13250, BJP27_22660.
- L-Galactose => L-Galactono-1,4-lactone. L-Galactose + NAD+ <=> L-Galactono-1,4-lactone + NADH + H+ (R07675, EC 1.1.1.122). Catalysed by D-threo-aldose 1-dehydrogenase: BJP27_19630.
- D-Glucuronolactone <=> D-Glucarate. D-Glucuronolactone + NAD+ + 2 H2O <=> D-Glucarate + NADH + H+ (R02957, EC 1.2.1.3). Catalysed by aldehyde dehydrogenase (NAD+): BJP27_01725, BJP27_04150, BJP27_11370.
- D-Glucarate <=> 5-Dehydro-4-deoxy-D-glucarate. D-Glucarate <=> 5-Dehydro-4-deoxy-D-glucarate + H2O (R02752, EC 4.2.1.40). Catalysed by glucarate dehydratase: BJP27_03165, BJP27_20275.
- 5-Dehydro-4-deoxy-D-glucarate <=> 2,5-Dioxopentanoate. 5-Dehydro-4-deoxy-D-glucarate <=> 2,5-Dioxopentanoate + H2O + CO2 (R02279, EC 4.2.1.41). Catalysed by 5-dehydro-4-deoxyglucarate dehydratase: BJP27_20635.
- 2,5-Dioxopentanoate <=> 2-Oxoglutarate. 2,5-Dioxopentanoate + NADP+ + H2O <=> 2-Oxoglutarate + NADPH + H+ (R00264, EC 1.2.1.26, 1.2.1.3). Catalysed by aldehyde dehydrogenase (NAD+): BJP27_01725, BJP27_04150, BJP27_11370; 2,5-dioxopentanoate dehydrogenase: BJP27_07255.
- D-Glucarate <=> 2-Dehydro-3-deoxy-D-glucarate. D-Glucarate <=> 2-Dehydro-3-deoxy-D-glucarate + H2O (R08056, EC 4.2.1.40). Catalysed by glucarate dehydratase: BJP27_03165, BJP27_20275.
- L-Lyxonate => 2-Dehydro-3-deoxy-L-arabinonate. L-Lyxonate <=> 2-Dehydro-3-deoxy-L-arabinonate + H2O (R12761, EC 4.2.1.176). Catalysed by L-lyxonate dehydratase: BJP27_01105.
- D-Galacturonate => D-Galactaro-1,5-lactone. D-Galacturonate + NAD+ <=> D-Galactaro-1,5-lactone + NADH + H+ (R10841, EC 1.1.1.203). Catalysed by uronate dehydrogenase: BJP27_16050.
- D-Galactaro-1,5-lactone <=> D-Galactaro-1,4-lactone (R10846, EC 5.4.1.4). Catalysed by D-galactarolactone isomerase: BJP27_22685.
- L-Arabinonate <=> 2-Dehydro-3-deoxy-L-arabinonate. L-Arabinonate <=> 2-Dehydro-3-deoxy-L-arabinonate + H2O (R02522, EC 4.2.1.25). Catalysed by L-arabonate dehydrase: BJP27_07240.
- D-Galactarate <=> 5-Dehydro-4-deoxy-D-glucarate. D-Galactarate <=> 5-Dehydro-4-deoxy-D-glucarate + H2O (R05608, EC 4.2.1.42). Catalysed by galactarate dehydratase: BJP27_15450.
